# TGA7 targets

Organism: Arabidopsis thaliana
Source: PlantRegMap

Targets with a motif in open or footprinted chromatin (304):
AT4G11350, SSI2, SRPK4, AT4G24530, AT3G12130, AT3G13223, ACR11, RABA4a, MGT1, AT4G23880, AT5G05250, AT5G46595, CRK3, GPX6, AT1G01225, AT5G65260, AT5G18200, AT1G25550, GGH3, scpl29, AT1G08670, AT5G64170, AT3G11100, RPB5E, CCoAOMT1,
AT3G16560, PFI, NAC032, AT5G03350, APG8A, AT5G66780, AT4G28815, AT5G63290, AT3G03420, UGT75B1, GAT1_2.1, PSAE-2, eIF4E3, TAS3, ARD3, MYB3R-3, AT4G11990, AT1G71180, AT1G68500, AT4G00905, AT1G09660, AT1G27050, AT2G18190, AT3G11825, AT4G21240,
AT3G49650, ASG3, SAD2, WRKY51, AT5G51830, AT3G08780, REV3, GSTU19, AT3G08790, AT1G25375, SIZ1, HDA9, MAX2, AT2G29260, MAPKKK14, AT4G15955, AT5G03100, AT1G20970, AER, TCH2, AGC2-1, DGK2, AT1G61970, SEN1, AT4G36790,
TPR2, RDR1, AT1G68670, WRKY54, AT5G25930, AtS40-3, GUN4, AT5G47590, AT2G35840, CER1, AT2G20250, ARGOS, IDH-V, AT1G67250, SPY, HSL1, AT3G60490, PTAC3, AT4G24160, AT5G35690, c-NAD-MDH1, AT4G15010, AT1G15120, AT1G76600, NRP2,
AT5G54540, AT5G01070, LACS7, AT2G27480, CCR1, AT5G44410, AT5G45180, AT3G01170, AT5G22450, AT3G29230, HAI1, NIMIN-2, GATA15, AT1G80530, AT5G04020, AT5G35735, NAC004, PSRP3/1, DJ1A, bZIP52, MRPL11, CYP72A15, LHCB6, AT3G53400, AT2G32905,
SSP5, SKIP5, TAS1A, EBF1, AT3G25727, AT5G61820, AT5G14470, AT2G46550, AT1G67105, AT5G07870, GCN2, FH6, AT5G66910, TBL22, AT5G37980, AT3G49790, ACR12, AT4G24630, SPPL2, LTO1, AT5G25070, AT2G15320, P5CS1, ERF2, AT1G26090,
AT5G65130, AT3G01160, AT2G36950, AT2G02610, AT3G11110, AT4G09520, AT4G23530, AT1G73210, AT1G15045, AT2G34340, KNAT4, AT1G73560, AT3G15940, AT3G44190, AT1G49850, AT4G37895, AT1G21680, AT5G07860, AT1G65720, AT1G16870, TCP15, AT5G05550, PIP5K6, SIB1, AT4G10500,
GSTU22, AT5G39770, NDT2, DHAR2, AT1G63420, AT1G32172, DHDPS1, SRF3, CRK36, AT2G23890, AT5G11930, NP3, AT5G67200, HISN5B, ANTR2, AT1G56145, AT4G08210, CYP72A13, CAM3, AT4G10940, AT1G12440, EMB3120, AT3G22770, AT5G13760, AT3G59765,
AT1G78410, DGK3, IQD22, AT3G63020, AT5G39970, AT4G03150, AT1G32220, AT4G30260, NAC102, MKK10, AT5G09800, AT5G49990, AT2G24250, IQD13, AT2G28270, AT2G39400, AT5G57655, STV1, FZL, KCO1, AT3G17940, AT3G62860, ROT3, SPA1, CYP705A5,
AT1G16500, JAZ3, AT3G53390, AT3G53402, PNC2, AT5G64552, NUDT18, AT4G35980, AT4G26095, AT5G02025, MUR3, AT5G64550, SUO, ERF10, TAS1B, PP5.2, AT1G80910, AT1G03150, WNK4, LHT7, NIMIN1, AT1G03140, EXL3, AT5G01542, AT1G68526,
CLE3, BZIP53, AT1G10150, CMPG2, EDR2, AT5G01030, UPL7, AT3G16280, ERF-1, GLR1.3, PAR2, AT1G73570, AT1G18335, AT3G14380, AT1G29640, AT1G04420, AT1G15830, AT3G62422, AT5G59990, CBF4, AT5G04500, AT5G25080, AT4G00752, CYP81D11, RAD9,
AT4G15020, ATDAD1, AT5G17000, AT1G22110, AT3G48240, MFP2, GSTU7, UGT88A1, WR3, GIP1, NAC014, PPa2, AT5G61830, AT3G11800, AT3G50850, AT3G13224, TSO1, VTC5, AT3G59580, AT5G38500, CRR3, AT1G06010, AT5G64180, AT3G50651, AT2G34355,
PYL7, APG5, CSLC6, AT5G14080

Transcription factor gene: AT1G77920
